Gut microbiome atlas model msp_2015: Thiamine metabolism
Organism: unclassified Phascolarctobacterium (metagenomic species pangenome msp_2015)
8 reactions.
The model file names no subsystems; reactions are grouped by the subsystem or pathway that their identifiers have in BiGG, VMH, KEGG or MetaCyc, so a group may be only a fragment of its pathway.

1. ATP:4-amino-5-hydroxymethyl-2-methylpyrimidine 5-phosphotransferase, EC 2.7.1.49
   ATP + Toxopyrimidine => ADP + 4-Amino-5-phosphomethyl-2-methylpyrimidine  (cytosol)

2. ATP:4-amino-2-methyl-5-phosphomethylpyrimidine phosphotransferase, EC 2.7.4.7
   ATP + 4-Amino-5-phosphomethyl-2-methylpyrimidine <=> ADP + 4-Amino-2-methyl-5-diphosphomethylpyrimidine  (cytosol)

3. 2-Methyl-4-amino-5-hydroxymethylpyrimidine-diphosphate:4-methyl-5-, EC 2.5.1.3
   H+ + 4-Methyl-5--2-phosphoethyl-thiazole + 4-Amino-2-methyl-5-diphosphomethylpyrimidine <=> PPi + Thiamine phosphate  (cytosol)

4. thiamin phosphatase, extracellular, EC 3.1.3.-, 3.1.3.2
   H2O + Thiamine phosphate => Phosphate + H+ + Thiamin  (cytosol)

5. ATP:thiamin pyrophosphotransferase, EC 2.7.6.2
   ATP + Thiamin => AMP + TPP  (cytosol)

6. Thiamin diphosphate phosphohydrolase, EC 3.6.1.15
   H2O + TPP => Phosphate + H+ + Thiamine phosphate  (cytosol)

7. ATP:thiamin pyrophosphotransferase, EC 2.7.4.15, 2.7.6.2
   ATP + TPP <=> ADP + Thiamin triphosphate  (cytosol)

8. ATP:4-methyl-5-(2-hydroxyethyl)-thiazole 2-phosphotransferase, EC 2.7.1.50
   ATP + 4-Methyl-5--2-hydroxyethyl-thiazole => ADP + 4-Methyl-5--2-phosphoethyl-thiazole  (cytosol)